Malonyl-CoA biosynthesis in Ephemerocybe angulata

Class: Lipid metabolism. Proteins placed by automatic annotation (unreviewed entries).

Sub-pathway: malonyl-CoA from acetyl-CoA
Step 1 of 1: biotin carboxylase (EC 6.3.4.14); acetyl-CoA carboxylase (EC 6.4.1.2). Genes: D9611_006405 (A0A8H5FGY8), DFP72DRAFT_879084 (A0A8H6ID29)
  N(6)-biotinyl-L-lysyl-[protein] + hydrogencarbonate + ATP = N(6)-carboxybiotinyl-L-lysyl-[protein] + ADP + phosphate + H(+) [RHEA:13501]
  hydrogencarbonate + acetyl-CoA + ATP = malonyl-CoA + ADP + phosphate + H(+) [RHEA:11308]
